DUMP biosynthesis in Rickettsia sibirica 246

Class: Pyrimidine metabolism. Proteins placed by automatic annotation (unreviewed entries).

Sub-pathway: dUMP from dCTP (dUTP route)
Step 1 of 2: dCTP deaminase (EC 3.5.4.13). Genes: dcd (rsib_orf612, Q7PAK6)
  dCTP + H2O + H(+) = dUTP + NH4(+) [RHEA:22680]
Step 2 of 2: dUTP diphosphatase (EC 3.6.1.23). Genes: dut (rsib_orf154, Q7PBQ8)
  dUTP + H2O = dUMP + diphosphate + H(+) [RHEA:10248]
